MapMan bin: 4 > 4 > 1 > 2
Species: Solanum tuberosum
Database: MapMan bin assignment (Mercator4 v7, UniTato)
Identifier: 4.4.1.2
Parent bin: 4 > 4 > 1

Genes assigned to this bin (1):
- Soltu.DM.02G022830
